tetrahydrofolate salvage from 5,10-methenyltetrahydrofolate

Organism: Vitis vinifera
Source: GrapeCyc enzyme list, placed on PMN pathways by enzyme name (computationally predicted pathway/genome database)

Reaction steps:
1. a 5,10-methenyltetrahydrofolate + H2O <=> an N10-formyltetrahydrofolate + H+ (EC 3.5.4.9; METHENYLTHFCYCLOHYDRO-RXN)
   enzyme: methenyltetrahydrofolate cyclohydrolase, encoded by Vitvi08g00008, Vitvi15g01173, Vitvi07g00291
2. an N10-formyltetrahydrofolate + N1-(5-phospho-β-D-ribosyl)glycinamide => a tetrahydrofolate + N2-formyl-N1-(5-phospho-β-D-ribosyl)glycinamide + H+ (EC 2.1.2.2; GART-RXN)
   enzyme: phosphoribosylglycinamide formyltransferase, encoded by Vitvi10g00167, Vitvi00g04451

Genes (5): Vitvi08g00008, Vitvi15g01173, Vitvi07g00291, Vitvi10g00167, Vitvi00g04451

Identifier: PWY-6613
Synonyms: folic acid salvage; folate salvage; THF salvage
Pathway class: Folate Biosynthesis
Linked pathways: 5,6,7,8-tetrahydrofolate -> folate polyglutamylation
Evidence in the reference record: experimental

Summary (from the reference record of this pathway):
General Background

Tetrahydrofolate (vitamin B9) and its derivatives, commonly termed folates, are essential cofactors that facilitate the transfer of one-carbon units from donor molecules into important biosynthetic pathways leading to methionine, purine, and pyrimidine biosynthesis. Folates also mediate the interconversion of serine and glycine, play a role in histidine catabolism [PMID 11001804], and in plants are also involved in photorespiration, amino acid metabolism and chloroplastic protein biosynthesis [PMID 11960743] [PMID 12644692].

Folates are abundant in green leaves, and folic acid was initially isolated from a large amount (four tons) of spinach leaves. The name folate is derived from the Latin folium (leaf) [PMID 3067148].

Folates are modified by the addition of glutamate moieties conjugated one to another via a series of γ-glutamyl links to form an oligo-γ-glutamyl tail. The polyglutamylated forms are usually preferred by the enzymes that use folates since the turnover rate of those compounds is markedly increased [PMID 9190084]. In addition, in eukaryotic cells the glutamylated forms of folate facilitate the retention of the vitamin within the cell and its subcellular compartments [PMID 1916088].

tetrahydropteroyl mono-L-glutamate (H4PteGlu1) is merely the parent structure of this large family of coenzymes. Members of the family differ in the oxidation state of the pteridine ring, the character of the one-carbon substituent at the N5 and N10 positions (see folate transformations I), and the number of conjugated glutamate residues (see folate polyglutamylation).

About This Pathway

While plants and many microorganisms can synthesize folate coenzymes by the de novo synthesis pathway (see superpathway of tetrahydrofolate biosynthesis), many of them are also capable of salvaging folate from different varieties, such as the 5,10-methenyl form, or the 5- or 10-formyl forms. This pathway describes the conversion of pre-existing 5,10-methylene-tetrahydrofolate and N10-formyl-tetrahydrofolate to tetrahydrofolate.

As vertebrates are not able to synthesize folate in vivo, they are absolutely dependent on nutritional sources, making folate a vitamin. Food folates exist mainly as the polyglutamylated forms N5-methyl-tetrahydrofolate and N10-formyl-tetrahydrofolate (formyl-H4PteGlun) [PMID 405403]. The polyglutamyl folates are first hydrolyzed to monoglutamate forms by γ-glutamyl hydrolase, and subsequently metabolized into N5-methyl-tetrahydropteroyl mono-L-glutamate. More about that process is found at the pathway glutamate removal from folates.

Insufficient supply of the vitamin in vertebrates leads to anemia in adults, and has been shown to cause neural tube malformation in human embryos [PMID 11744531]. In addition, folate defficiency has been linked to a number of other birth defects, several types of cancer, dementia, affective disorders, Down's syndrom, and serious conditions affecting pregnancy outcome (for a review, see [PMID 11001804]).
